Organism: Utricularia gibba
Source: MapMan bin assignment (PLAZA 5.0)

Component (1):
unitig_26.g9865

Component (1):
unitig_0.g1175

MapMan bin: DNA damage response > mismatch repair (MMR) > MLH1-PMS1 heterodimer
Identifier: 14.7.2
Parent bin: DNA damage response > mismatch repair (MMR)
Child terms with annotated genes: DNA damage response > mismatch repair (MMR) > MLH1-PMS1 heterodimer > component MLH1 (1); DNA damage response > mismatch repair (MMR) > MLH1-PMS1 heterodimer > component PMS1 (1)
